Organism: Cenarchaeum symbiosum A. Proteins placed by automatic annotation (unreviewed entries).

Sub-pathway: chorismate from D-erythrose 4-phosphate and phosphoenolpyruvate
Step 3 of 7: 3-dehydroquinate dehydratase (EC 4.2.1.10). Genes: aroD (CENSYa_0202, A0RU28)
  3-dehydroquinate = 3-dehydroshikimate + H2O [RHEA:21096]
Step 4 of 7: shikimate dehydrogenase (NADP(+)) (EC 1.1.1.25). Genes: aroE (CENSYa_0203, A0RU29)
  shikimate + NADP(+) = 3-dehydroshikimate + NADPH + H(+) [RHEA:17737]
Step 5 of 7: shikimate kinase (EC 2.7.1.71). Genes: aroK (CENSYa_0204, A0RU30)
  shikimate + ATP = 3-phosphoshikimate + ADP + H(+) [RHEA:13121]
Step 6 of 7: 3-phosphoshikimate 1-carboxyvinyltransferase (EC 2.5.1.19). Genes: aroA (CENSYa_0205, A0RU31)
  3-phosphoshikimate + phosphoenolpyruvate = 5-O-(1-carboxyvinyl)-3-phosphoshikimate + phosphate [RHEA:21256]
Step 7 of 7: chorismate synthase (EC 4.2.3.5). Genes: aroC (CENSYa_0212, A0RU38)
  5-O-(1-carboxyvinyl)-3-phosphoshikimate = chorismate + phosphate [RHEA:21020]

Pathway: chorismate biosynthesis (metabolic intermediate biosynthesis) in Cenarchaeum symbiosum A.
